XMP biosynthesis via de novo pathway in Coprothermobacter proteolyticus DSM 5265

Class: Purine metabolism. Proteins placed by automatic annotation (unreviewed entries).

Sub-pathway: XMP from IMP
Step 1 of 1: IMP dehydrogenase (EC 1.1.1.205). Genes: guaB (COPRO5265_0117, B5Y6U0)
  IMP + NAD(+) + H2O = XMP + NADH + H(+) [RHEA:11708]
